# Polyketide sugar unit biosynthesis - Rubrivivax gelatinosus
KEGG pathway rge00523
Organism: Rubrivivax gelatinosus (Prokaryotes > Bacteria > Betaproteobacteria > Rubrivivax)
Derived from the reference map by orthology, which does not show that the pathway is active here.
Class: Metabolism > Metabolism of terpenoids and polyketides

## dTDP-L-Rha biosynthesis, Glc-1P => dTDP-L-Rha (module M00793, complete in this genome)
1) D-Glucose 1-phosphate => dTDP-glucose. dTTP + D-Glucose 1-phosphate <=> Diphosphate + dTDP-glucose (R02328, EC 2.7.7.24). Catalysed by glucose-1-phosphate thymidylyltransferase: rmlA (RGE_41420).
2) dTDP-glucose => dTDP-4-oxo-6-deoxy-D-glucose. dTDP-glucose <=> dTDP-4-oxo-6-deoxy-D-glucose + H2O (R06513, EC 4.2.1.46). Catalysed by dTDP-glucose 4,6-dehydratase: rlmB (RGE_41440).
3) dTDP-4-oxo-6-deoxy-D-glucose <=> dTDP-4-dehydro-beta-L-rhamnose (R06514, EC 5.1.3.13). Catalysed by dTDP-4-dehydrorhamnose 3,5-epimerase: rmlC (RGE_41410).
4) dTDP-4-dehydro-beta-L-rhamnose => dTDP-L-rhamnose. dTDP-L-rhamnose + NADP+ <=> dTDP-4-dehydro-beta-L-rhamnose + NADPH + H+ (R02777, EC 1.1.1.133). Catalysed by dTDP-4-dehydrorhamnose reductase: rmlD (RGE_41430).

## Compounds on the reference map, across all species
D-Glucose 1-phosphate; dTDP-4-dehydro-beta-L-rhamnose; dTDP-glucose; dTDP-6-deoxy-beta-L-talose; dTDP-L-rhamnose; dTDP-4-amino-4,6-dideoxy-D-glucose; dTDP-D-glucuronate; dTDP-3,4-dioxo-2,6-dideoxy-D-glucose; dTDP-D-fucose; dTDP-4-dimethylamino-4,6-dideoxy-5-C-methyl-D-allose; dTDP-4-oxo-5-C-methyl-L-rhamnose; dTDP-4-amino-4,6-dideoxy-5-C-methyl-D-allose; dTDP-4-oxo-6-deoxy-D-glucose; dTDP-3-oxo-6-deoxy-D-glucose; dTDP-3-oxo-4,6-dideoxy-D-glucose; dTDP-3-amino-3,4,6-trideoxy-D-glucose; dTDP-D-desosamine; dTDP-6-deoxy-D-allose; dTDP-3-methyl-4-oxo-2,6-dideoxy-L-allose; dTDP-L-mycarose; Maltol; dTDP-L-megosamine; dTDP-L-olivose; dTDP-L-oleandrose; dTDP-4-oxo-2,6-dideoxy-D-glucose; dTDP-3-amino-3,6-dideoxy-D-glucose; dTDP-4-oxo-6-deoxy-D-allose; dTDP-4-oxo-2,6-dideoxy-L-mannose; dTDP-4-oxo-2,6-dideoxy-D-allose; dTDP-D-mycaminose; dTDP-3-amino-2,3,6-trideoxy-4-keto-D-glucose; dTDP-5-dimethyl-L-lyxose; dTDP-3-oxo-2,6-dideoxy-D-glucose; dTDP-2,6-dideoxy-D-kanosamine; dTDP-D-angolosamine; dTDP-4-oxo-2,3,6-trideoxy-D-glucose; dTDP-4-amino-2,3,4,6-tetradeoxy-D-glucose; dTDP-D-forosamine; dTDP-3-methyl-4-oxo-2,6-dideoxy-D-glucose; dTDP-3-amino-3,6-dideoxy-alpha-D-galactopyranose; dTDP-3-dimethylamino-3,6-dideoxy-alpha-D-galactopyranose; dTDP-3-dehydro-6-deoxy-alpha-D-galactopyranose; dTDP-3-acetamido-3,6-dideoxy-alpha-D-galactopyranose; dTDP-alpha-D-fucofuranose; dTDP-3-O-methyl-4-oxo-2,6-dideoxy-L-mannose; dTDP-3-N,N-dimethylamino-2,3,6-trideoxy-4-keto-D-glucose; dTDP-3-N,N-dimethylamino-4-oxo-2,3,6-trideoxy-L-allose; dTDP-4-hydroxyamino-4,6-dideoxy-alpha-D-glucose; dTDP-4-deoxy-4-thio-alpha-D-digitoxose; dTDP-3-O-methyl-beta-L-rhamnose; dTDP-4-oxo-alpha-D-xylose; dTDP-4-oxo-2-deoxy-alpha-D-pentos-2-ene; dTDP-4-oxo-2-deoxy-beta-L-xylose; dTDP-4-amino-2,4-dideoxy-beta-L-xylose; dTDP-4-methylamino-2,4-dideoxy-beta-L-xylose; dTDP-4-ethylamino-3-O-methyl-2,4-dideoxy-L-threo-pentopyranose; dTDP-3-methyl-4-oxo-alpha-D-ribopyranose; dTDP-madurosamine

## Modules complete in this genome
- dTDP-L-Rha biosynthesis, Glc-1P => dTDP-L-Rha (M00793)

## Related pathways
- Novobiocin biosynthesis; Amino sugar and nucleotide sugar metabolism; Streptomycin biosynthesis
